Notch signaling pathway - Hydra vulgaris (swiftwater hydra)
KEGG pathway hmg04330
Organism: Hydra vulgaris (swiftwater hydra) (Eukaryotes > Animals > other Eumetazoa > Cnidarians)
Derived from the reference map by orthology, which does not show that the pathway is active here.
Class: Environmental Information Processing > Signal transduction

The Notch signaling pathway is an evolutionarily conserved, intercellular signaling mechanism essential for proper embryonic development in all metazoan organisms in the Animal kingdom. The Notch proteins (Notch1-Notch4 in vertebrates) are single-pass receptors that are activated by the Delta (or Delta-like) and Jagged/Serrate families of membrane-bound ligands. They are transported to the plasma membrane as cleaved, but otherwise intact polypeptides. Interaction with ligand leads to two additional proteolytic cleavages that liberate the Notch intracellular domain (NICD) from the plasma membrane. The NICD translocates to the nucleus, where it forms a complex with the DNA binding protein CSL, displacing a histone deacetylase (HDAc)-co-repressor (CoR) complex from CSL. Components of an activation complex, such as MAML1 and histone acetyltransferases (HATs), are recruited to the NICD-CSL complex, leading to the transcriptional activation of Notch target genes.

## Interactions and regulation (reference wiring, genes placed by orthology)
- LOC100203474/LOC100202935 activates LOC100203810.
- LOC100203810 binds LOC100207272.
- LOC100200766 inhibits LOC100203810.
- LOC100199910 inhibits LOC100203810.
- The complex of LOC100199910 + LOC100208407 inhibits LOC100203810.
- The complex of LOC100199910 + LOC100201461 inhibits LOC100203810.

## Genes
- LOC101238935 (101238935): delta-like protein 1 [K21635]
- LOC100203810 (100203810): recombining binding protein suppressor of hairless isoform X1 [K06053]
- LOC100205784 (100205784): segment polarity protein dishevelled homolog DVL-3-like [K02353]
- LOC100204448 (100204448): E3 ubiquitin-protein ligase Itchy isoform X1 [K05632; EC 2.3.2.26]
- LOC100210793 (100210793): disintegrin and metalloproteinase domain-containing protein 17 [K06059; EC 3.4.24.86]
- LOC100197650 (100197650): presenilin-1 isoform X1 [K04505; EC 3.4.23.-]
- LOC100208710 (100208710): gamma-secretase subunit PEN-2 [K06170]
- LOC101235065 (101235065): nicastrin isoform X1 [K06171]
- LOC100209823 (100209823): gamma-secretase subunit Aph-1 [K06172]
- LOC100203474 (100203474): histone acetyltransferase p300 isoform X1 [K04498; EC 2.3.1.48]
- LOC100202935 (100202935): histone acetyltransferase KAT2A isoform X1 [K06062; EC 2.3.1.48]
- LOC100207272 (100207272): SNW domain-containing protein 1 isoform X1 [K06063]
- LOC100208407 (100208407): transducin-like enhancer protein 4 isoform X1 [K04497]
- LOC100201461 (100201461): corepressor interacting with RBPJ 1 isoform X1 [K06066]
- LOC100200766 (100200766): msx2-interacting protein isoform X1 [K25100]
- LOC100199910 (100199910): histone deacetylase 1 isoform X1 [K06067; EC 3.5.1.98]
